Organism: Photobacterium marinum. Proteins placed by automatic annotation (unreviewed entries).

Sub-pathway: GMP from guanine
Step 1 of 1: hypoxanthine phosphoribosyltransferase (EC 2.4.2.8); xanthine phosphoribosyltransferase (EC 2.4.2.22). Genes: gpt (C942_01754, L8JCR2)
  GMP + diphosphate = guanine + 5-phospho-alpha-D-ribose 1-diphosphate [RHEA:25424]
  IMP + diphosphate = hypoxanthine + 5-phospho-alpha-D-ribose 1-diphosphate [RHEA:17973]
  XMP + diphosphate = xanthine + 5-phospho-alpha-D-ribose 1-diphosphate [RHEA:10800]

Not placed at a step:
Member: inosine kinase (EC 2.7.1.73). Genes: gsk (C942_03528, L8J7R1), gsk (C942_01243, L8JES0)
  guanosine + ATP = GMP + ADP + H(+) [RHEA:27710]
  inosine + ATP = IMP + ADP + H(+) [RHEA:21140]

Pathway: GMP biosynthesis via salvage pathway (purine metabolism) in Photobacterium marinum.
